MapMan bin: Protein translocation > nucleus > nucleocytoplasmic transport > nuclear pore complex (NPC) > outer ring > scaffold nucleoporin (NUP133)
Species: Ceratophyllum demersum
Database: MapMan bin assignment (PLAZA 5.0)
Identifier: 23.5.1.1.1.3
Parent bin: Protein translocation > nucleus > nucleocytoplasmic transport > nuclear pore complex (NPC) > outer ring

Genes assigned to this bin (1):
- CDE04G3337
